Nutrient uptake
Lotus japonicus, MapMan bin assignment (MapMan store resource 543)

Identifier: 25
Child terms with annotated genes: Nutrient uptake > nitrogen assimilation (41); Nutrient uptake > sulfur assimilation (10); Nutrient uptake > phosphorus assimilation (33); Nutrient uptake > transition metal homeostasis (94)

Nutrient uptake > nitrogen assimilation (41):
lotjagi1g1v0095400, lotjagi1g1v0152000, lotjagi1g1v0214100, lotjagi1g1v0224700, lotjagi1g1v0400200, lotjagi1g1v0412800, lotjagi1g1v0495700, lotjagi1g1v0610000, lotjagi1g1v0642800, lotjagi1g1v0664300, lotjagi1g1v0768600, lotjagi2g1v0141400_lc, lotjagi2g1v0192900, lotjagi2g1v0280600, lotjagi2g1v0399700, lotjagi2g1v0399800_lc, lotjagi2g1v0419000, lotjagi2g1v0424800, lotjagi2g1v0425100, lotjagi2g1v0431000, lotjagi3g1v0023400, lotjagi3g1v0066900, lotjagi3g1v0253000, lotjagi3g1v0427900, lotjagi3g1v0487600,
lotjagi3g1v0487700_lc, lotjagi4g1v0074400, lotjagi4g1v0106500, lotjagi4g1v0106600, lotjagi4g1v0155900, lotjagi4g1v0195400, lotjagi4g1v0207100, lotjagi4g1v0227700, lotjagi4g1v0241000, lotjagi4g1v0244900, lotjagi5g1v0056100, lotjagi5g1v0263000, lotjagi5g1v0267600, lotjagi5g1v0299300, lotjagi6g1v0055300, lotjagi6g1v0300700

Nutrient uptake > sulfur assimilation (10):
lotjagi4g1v0095300, lotjagi1g1v0624100, lotjagi2g1v0272400, lotjagi5g1v0308900, lotjagi2g1v0409600, lotjagi4g1v0013600, lotjagi3g1v0537300, lotjagi6g1v0294100, lotjagi2g1v0089300, lotjagi1g1v0643100

Nutrient uptake > phosphorus assimilation (33):
lotjagi1g1v0130000, lotjagi1g1v0171100, lotjagi1g1v0199500, lotjagi1g1v0456000, lotjagi1g1v0505800, lotjagi1g1v0601400, lotjagi1g1v0705400, lotjagi1g1v0709800, lotjagi1g1v0741800, lotjagi1g1v0765300, lotjagi1g1v0784100, lotjagi2g1v0261200, lotjagi2g1v0284100, lotjagi2g1v0300900, lotjagi3g1v0206000, lotjagi4g1v0056200, lotjagi4g1v0084800, lotjagi4g1v0152100, lotjagi4g1v0270900, lotjagi5g1v0060400, lotjagi5g1v0180700, lotjagi5g1v0185300, lotjagi5g1v0185400, lotjagi5g1v0188800, lotjagi5g1v0209500,
lotjagi5g1v0251200, lotjagi5g1v0264400, lotjagi5g1v0349200, lotjagi6g1v0003600, lotjagi6g1v0005500, lotjagi6g1v0005700, lotjagi6g1v0025100, lotjagi6g1v0331800

Nutrient uptake > transition metal homeostasis (94):
- lotjagi1g1v0390400
- lotjagi2g1v0159000
- lotjagi6g1v0006200
- lotjagi1g1v0037800
- lotjagi5g1v0073000
- lotjagi6g1v0277600
- lotjagi3g1v0531900
- lotjagi3g1v0313800
- lotjagi3g1v0404100
- lotjagi3g1v0202200
- lotjagi1g1v0579100
- lotjagi1g1v0575200
- lotjagi3g1v0118500
- lotjagi6g1v0258100
- lotjagi1g1v0292600
- lotjagi5g1v0252500
- lotjagi4g1v0248800
- lotjagi4g1v0453800
- lotjagi6g1v0186900_lc
- lotjagi1g1v0533400
- lotjagi3g1v0169000
- lotjagi3g1v0491700
- lotjagi6g1v0081100
- lotjagi1g1v0667200
- lotjagi3g1v0117600
- lotjagi3g1v0224500
- lotjagi3g1v0235100
- lotjagi1g1v0074300
- lotjagi3g1v0202100
- lotjagi1g1v0016300
- lotjagi1g1v0667300
- lotjagi1g1v0667100
- lotjagi5g1v0327400
- lotjagi1g1v0432400
- lotjagi3g1v0133500
- lotjagi2g1v0274900
- lotjagi3g1v0151000
- lotjagi5g1v0014500
- lotjagi3g1v0116600
- lotjagi6g1v0344900
- lotjagi1g1v0372000
- lotjagi4g1v0098700
- lotjagi4g1v0295100_lc
- lotjagi1g1v0104000
- lotjagi1g1v0726700
- lotjagi6g1v0079000
- lotjagi2g1v0179400
- lotjagi4g1v0229200
- lotjagi1g1v0359400
- lotjagi3g1v0520400
- lotjagi6g1v0304200
- lotjagi1g1v0469900
- lotjagi3g1v0192200
- lotjagi3g1v0392000
- lotjagi5g1v0231200
- lotjagi1g1v0479600
- lotjagi1g1v0627200
- lotjagi2g1v0406100
- lotjagi6g1v0048100
- lotjagi2g1v0205100
- lotjagi3g1v0116800
- lotjagi5g1v0056000
- lotjagi3g1v0491200
- lotjagi5g1v0266900
- lotjagi6g1v0045600
- lotjagi3g1v0202000
- lotjagi1g1v0748300
- lotjagi3g1v0360400
- lotjagi1g1v0667400
- lotjagi3g1v0287500
- lotjagi3g1v0484800_lc
- lotjagi1g1v0797000
- lotjagi1g1v0263800
- lotjagi3g1v0060700
- lotjagi4g1v0098600_lc
- lotjagi1g1v0264300
- lotjagi5g1v0351000
- lotjagi3g1v0076200
- lotjagi3g1v0138900
- lotjagi3g1v0385900
- lotjagi3g1v0197600
- lotjagi5g1v0200000
- lotjagi3g1v0145000
- lotjagi4g1v0244600
- lotjagi6g1v0197000
- lotjagi4g1v0458600
- lotjagi3g1v0527700
- lotjagi3g1v0385800
- lotjagi3g1v0122700
- lotjagi6g1v0325100
- lotjagi5g1v0297000
- lotjagi5g1v0267200
- lotjagi2g1v0179200
- lotjagi1g1v0580900
